5-methoxycarbonylmethyl-2-thiouridine-tRNA biosynthesis in Parastrongyloides trichosuri

Class: tRNA modification. Proteins placed by automatic annotation (unreviewed entries).

Member: tRNA carboxymethyluridine synthase (EC 2.3.1.311). Genes: A0A0N4ZSZ8
  uridine(34) in tRNA + acetyl-CoA + S-adenosyl-L-methionine + H2O = 5-(carboxymethyl)uridine(34) in tRNA + 5'-deoxyadenosine + L-methionine + CoA + 2 H(+) [RHEA:61020]
Other members. Genes: A0A0N4Z1M9, A0A0N4Z4S4, A0A0N4Z941, A0A0N4ZP91, A0A0N4ZY50, A0A0N5A210
